# Glycerolipid metabolism - Pedobacter endophyticus
KEGG pathway pex00561
Organism: Pedobacter endophyticus (Prokaryotes > Bacteria > Bacteroidota > Pedobacter)
The steps and any description are KEGG's general ones. This genome's genes are matched to them by orthology.
Class: Metabolism > Lipid metabolism

Reactions
  1-Acyl-sn-glycerol 3-phosphate => Phosphatidate. Phosphatidate + CoA <=> 1-Acyl-sn-glycerol 3-phosphate + Acyl-CoA (R02241, EC 2.3.1.51). Catalysed by 1-acyl-sn-glycerol-3-phosphate acyltransferase: IZT61_15335, IZT61_15440, IZT61_03340.
  Glycerol => sn-Glycerol 3-phosphate. ATP + Glycerol <=> ADP + sn-Glycerol 3-phosphate (R00847, EC 2.7.1.30). Catalysed by glycerol kinase: glpK (IZT61_00555).
  Acyl phosphate + sn-Glycerol 3-phosphate => 1-Acyl-sn-glycerol 3-phosphate. Acyl phosphate + sn-Glycerol 3-phosphate <=> 1-Acyl-sn-glycerol 3-phosphate + Orthophosphate (R12241, EC 2.3.1.275). Catalysed by acyl phosphate:glycerol-3-phosphate acyltransferase: plsY (IZT61_21690).
  1,2-Diacyl-sn-glycerol => Phosphatidate. ATP + 1,2-Diacyl-sn-glycerol <=> ADP + Phosphatidate (R02240, EC 2.7.1.107). Catalysed by diacylglycerol kinase (ATP): IZT61_00485.
  Digalactosyl-diacylglycerol => 1,2-Diacyl-3-beta-D-galactosyl-sn-glycerol. Digalactosyl-diacylglycerol + H2O <=> 1,2-Diacyl-3-beta-D-galactosyl-sn-glycerol + D-Galactose (R04470, EC 3.2.1.22). Catalysed by alpha-galactosidase: IZT61_02185.
  Glycerol <=> D-Glyceraldehyde. Glycerol + NADP+ <=> D-Glyceraldehyde + NADPH + H+ (R01041, EC 1.1.1.2). Catalysed by alcohol dehydrogenase (NADP+): IZT61_20265.
  Acyl-[acyl-carrier protein] => Acyl phosphate. Acyl-[acyl-carrier protein] + Orthophosphate <=> Acyl phosphate + Acyl-carrier protein (R12240, EC 2.3.1.274). Catalysed by phosphate acyltransferase: plsX (IZT61_11195).
